Valine, leucine and isoleucine biosynthesis - Archangium violaceum
KEGG pathway avm00290
Organism: Archangium violaceum (Prokaryotes > Bacteria > Myxococcota > Archangium)
Genes are placed on KEGG's reference pathway by orthology. The organism may not use every step.
Class: Metabolism > Amino acid metabolism

[Valine/isoleucine biosynthesis, pyruvate => valine / 2-oxobutanoate => isoleucine (module M00019, complete in this genome)]
1. Pyruvate => (S)-2-Acetolactate. (S)-2-Acetolactate + CO2 <=> 2 Pyruvate (R00226, EC 2.2.1.6). Catalysed by acetolactate synthase I/II/III large subunit: JQX13_10195, JQX13_22240, ilvB (JQX13_40015); acetolactate synthase I/III small subunit: ilvN (JQX13_40020).
2. (S)-2-Acetolactate <=> 3-Hydroxy-3-methyl-2-oxobutanoic acid (R05071, EC 1.1.1.86). Catalysed by ketol-acid reductoisomerase: ilvC (JQX13_40055).
3. 3-Hydroxy-3-methyl-2-oxobutanoic acid <=> (R)-2,3-Dihydroxy-3-methylbutanoate. (R)-2,3-Dihydroxy-3-methylbutanoate + NADP+ <=> 3-Hydroxy-3-methyl-2-oxobutanoic acid + NADPH + H+ (R04440, EC 1.1.1.86). Catalysed by ketol-acid reductoisomerase: ilvC.
Alternative to steps 2-3: (S)-2-Acetolactate => (R)-2,3-Dihydroxy-3-methylbutanoate. (R)-2,3-Dihydroxy-3-methylbutanoate + NADP+ <=> (S)-2-Acetolactate + NADPH + H+ (R04439, EC 1.1.1.86). Catalysed by ketol-acid reductoisomerase: ilvC.
4. (R)-2,3-Dihydroxy-3-methylbutanoate => 3-Methyl-2-oxobutanoic acid. (R)-2,3-Dihydroxy-3-methylbutanoate <=> 3-Methyl-2-oxobutanoic acid + H2O (R04441, EC 4.2.1.9). Catalysed by dihydroxy-acid dehydratase: ilvD (JQX13_40050).
5. 3-Methyl-2-oxobutanoic acid => L-Valine. L-Valine + 2-Oxoglutarate <=> 3-Methyl-2-oxobutanoic acid + L-Glutamate (R01214, EC 2.6.1.42). Catalysed by branched-chain amino acid aminotransferase: JQX13_15965, JQX13_40025, JQX13_48110.
6. New starting compound: 2-Oxobutanoate => (S)-2-Aceto-2-hydroxybutanoate. Pyruvate + 2-Oxobutanoate <=> (S)-2-Aceto-2-hydroxybutanoate + CO2 (R08648, EC 2.2.1.6). Catalysed by acetolactate synthase I/II/III large subunit: JQX13_10195, JQX13_22240, ilvB; acetolactate synthase I/III small subunit: ilvN.
7. (S)-2-Aceto-2-hydroxybutanoate <=> (R)-3-Hydroxy-3-methyl-2-oxopentanoate (R05069, EC 1.1.1.86). Catalysed by ketol-acid reductoisomerase: ilvC.
8. (R)-3-Hydroxy-3-methyl-2-oxopentanoate <=> (R)-2,3-Dihydroxy-3-methylpentanoate. (R)-2,3-Dihydroxy-3-methylpentanoate + NADP+ <=> (R)-3-Hydroxy-3-methyl-2-oxopentanoate + NADPH + H+ (R05068, EC 1.1.1.86). Catalysed by ketol-acid reductoisomerase: ilvC.
9. (R)-2,3-Dihydroxy-3-methylpentanoate => (S)-3-Methyl-2-oxopentanoic acid. (R)-2,3-Dihydroxy-3-methylpentanoate <=> (S)-3-Methyl-2-oxopentanoic acid + H2O (R05070, EC 4.2.1.9). Catalysed by dihydroxy-acid dehydratase: ilvD.
10. (S)-3-Methyl-2-oxopentanoic acid => L-Isoleucine. L-Isoleucine + 2-Oxoglutarate <=> (S)-3-Methyl-2-oxopentanoic acid + L-Glutamate (R02199, EC 2.6.1.42). Catalysed by branched-chain amino acid aminotransferase: JQX13_15965, JQX13_40025, JQX13_48110.

[Leucine biosynthesis, 2-oxoisovalerate => 2-oxoisocaproate (module M00432, complete in this genome)]
1. 3-Methyl-2-oxobutanoic acid + Acetyl-CoA => alpha-Isopropylmalate. alpha-Isopropylmalate + CoA <=> Acetyl-CoA + 3-Methyl-2-oxobutanoic acid + H2O (R01213, EC 2.3.3.13). Catalysed by 2-isopropylmalate synthase: JQX13_40030.
2. alpha-Isopropylmalate <=> (2R,3S)-3-Isopropylmalate. alpha-Isopropylmalate <=> 2-Isopropylmaleate + H2O (R03968, EC 4.2.1.33). Catalysed by 3-isopropylmalate/(R)-2-methylmalate dehydratase large subunit: JQX13_31515, leuC (JQX13_40035); 3-isopropylmalate/(R)-2-methylmalate dehydratase small subunit: leuD (JQX13_31510), leuD (JQX13_40040). Then: (2R,3S)-3-Isopropylmalate <=> 2-Isopropylmaleate + H2O (R04001, EC 4.2.1.33). Catalysed by 3-isopropylmalate/(R)-2-methylmalate dehydratase large subunit: JQX13_31515, leuC; 3-isopropylmalate/(R)-2-methylmalate dehydratase small subunit: leuD.
3. (2R,3S)-3-Isopropylmalate => 4-Methyl-2-oxopentanoate. (2R,3S)-3-Isopropylmalate + NAD+ <=> (2S)-2-Isopropyl-3-oxosuccinate + NADH + H+ (R04426, EC 1.1.1.85). Catalysed by 3-isopropylmalate dehydrogenase: leuB (JQX13_40045). Then: 4-Methyl-2-oxopentanoate + CO2 <=> (2S)-2-Isopropyl-3-oxosuccinate (R01652). Non-enzymatic.

[Isoleucine biosynthesis, pyruvate => 2-oxobutanoate (module M00535, partly present)]
1. Pyruvate => (R)-2-Methylmalate. Reaction R07399. No gene is listed for this step.
2. (R)-2-Methylmalate => 2-Methylmaleate. (R)-2-Methylmalate <=> 2-Methylmaleate + H2O (R03896, EC 4.2.1.35). Catalysed by 3-isopropylmalate/(R)-2-methylmalate dehydratase large subunit: JQX13_31515, leuC; 3-isopropylmalate/(R)-2-methylmalate dehydratase small subunit: leuD.
3. 2-Methylmaleate => D-erythro-3-Methylmalate. 2-Methylmaleate + H2O <=> D-erythro-3-Methylmalate (R03898, EC 4.2.1.35). Catalysed by 3-isopropylmalate/(R)-2-methylmalate dehydratase large subunit: JQX13_31515, leuC; 3-isopropylmalate/(R)-2-methylmalate dehydratase small subunit: leuD.
4. D-erythro-3-Methylmalate => 2-Oxobutanoate. 2-Oxobutanoate + CO2 + NADH + H+ <=> D-erythro-3-Methylmalate + NAD+ (R00994, EC 1.1.1.85). Catalysed by 3-isopropylmalate dehydrogenase: leuB.

[Further reactions]
L-Threonine => 2-Oxobutanoate. L-Threonine <=> 2-Oxobutanoate + Ammonia (R00996, EC 4.3.1.19). Catalysed by threonine dehydratase: JQX13_26045, JQX13_49515.
3-Methyl-2-oxobutanoic acid <=> L-Valine. L-Valine + Pyruvate <=> 3-Methyl-2-oxobutanoic acid + L-Alanine (R01215, EC 2.6.1.66). Catalysed by alanine-synthesizing transaminase: JQX13_21670.
L-Leucine <=> 4-Methyl-2-oxopentanoate. L-Leucine + 2-Oxoglutarate <=> 4-Methyl-2-oxopentanoate + L-Glutamate (R01090, EC 2.6.1.42). Catalysed by branched-chain amino acid aminotransferase: JQX13_15965, JQX13_40025, JQX13_48110.

[Modules complete in this genome]
Valine/isoleucine biosynthesis, pyruvate => valine / 2-oxobutanoate => isoleucine (M00019)
Isoleucine biosynthesis, threonine => 2-oxobutanoate => isoleucine (M00570)
Leucine biosynthesis, 2-oxoisovalerate => 2-oxoisocaproate (M00432)
